Dorso-ventral axis formation - Anopheles merus
KEGG pathway amer04320
Organism: Anopheles merus (Eukaryotes > Animals > Insects > Diptera)
The steps and any description are KEGG's general ones. This genome's genes are matched to them by orthology.
Only part of this genome's gene assignments is listed here.
Class: Organismal Systems > Development and regeneration

[Interactions and regulation (reference wiring, genes placed by orthology)]
Egfr activates drk.
Sos binds drk.
Ras85D binds drk.
Ras85D activates 121593605 [BRAF].
121593605 [BRAF] phosphorylates Dsor1.
Dsor1 phosphorylates rl.
rl phosphorylates pnt.
rl inhibits aop.
pnt inhibits br.

[Genes]
spir (121595284): spire [K02098]
121596672: protein argonaute-3 [K02156]
aub (121597937): protein aubergine [K02156]
121599557: protein aubergine-like [K02156]
br (121590696): broad-complex core protein isoform X1 [K02174]
121603508: beta-1,3-galactosyltransferase / beta-1,3-N-acetylglucosaminyltransferase [K02175; EC 2.4.1.62, 2.4.1.-]
121597432: CUGBP Elav-like family member 2 isoform X1 [K02177]
capu (121595684): formin 2 [K02184]
enc (121594527): a component of the cytoplasm (encore) [K02360]
N (121590226): Notch 1 [K02599]
121588950: translational regulator orb2-like isoform X1 [K02602]
pnt (121603625): ETS-like protein pointed isoform X1 [K02678]
Sos (121595154): son of sevenless [K03099]
121594127: RNA-binding protein squid-like [K03102]
121597457: RNA-binding protein squid-like isoform X1 [K03102]
aop (121595299): ets DNA-binding protein pokkuri isoform X1 [K03211]
Egfr (121598118): epidermal growth factor receptor [K04361; EC 2.7.10.1]
drk (121598973): growth factor receptor-bound protein 2 [K04364]
121593605: B-Raf proto-oncogene serine/threonine-protein kinase [K04365; EC 2.7.11.1]
Dsor1 (121589954): mitogen-activated protein kinase kinase 1 [K04368; EC 2.7.12.2]
rl (121597756): mitogen-activated protein kinase 1 [K04371; EC 2.7.11.24]
Ras85D (121590048): GTPase HRas [K07827]
